Pentose phosphate pathway in Lamprocystis purpurea DSM 4197
Subsystem of EMBL GEMs Lamprocystis purpurea DSM 4197, a genome-scale metabolic model of Lamprocystis purpurea DSM 4197. It holds 9 reactions and 10 genes.
The model file names no subsystems; reactions are grouped by the subsystem or pathway that their identifiers have in BiGG, VMH, KEGG or MetaCyc, so a group may be only a fragment of its pathway.

1. Beta-D-Glucose-6-phosphate NADP+ 1-oxoreductase (G6PBDH), EC 1.1.1.49
   NADP+ + Beta D glucose 6 phosphate => 6-phospho-D-glucono-1,5-lactone + H+ + NADPH  (cytosol)
   Genes: WP_020504732.1 or WP_020504736.1

2. Glucose 6-phosphate dehydrogenase (G6PDH2r), EC 1.1.1.49
   D-Glucose 6-phosphate + NADP+ <=> 6-phospho-D-glucono-1,5-lactone + H+ + NADPH  (cytosol)
   Genes: WP_020504732.1 or WP_020504736.1

3. 6-phosphogluconolactonase (PGL), EC 3.1.1.31
   6-phospho-D-glucono-1,5-lactone + H2O => 6-Phospho-D-gluconate + H+  (cytosol)
   Genes: WP_020508074.1

4. Phosphogluconate dehydrogenase (GND), EC 1.1.1.44
   6-Phospho-D-gluconate + NADP+ => CO2 + NADPH + D-Ribulose 5-phosphate  (cytosol)
   Genes: WP_020504735.1

5. Ribulose 5-phosphate 3-epimerase (RPE), EC 5.1.3.1
   D-Ribulose 5-phosphate <=> D-Xylulose 5-phosphate  (cytosol)
   Genes: WP_020507298.1

6. Transketolase (TKT1), EC 2.2.1.1
   Alpha-D-Ribose 5-phosphate + D-Xylulose 5-phosphate <=> Glyceraldehyde 3-phosphate + Sedoheptulose 7-phosphate  (cytosol)
   Genes: WP_026199606.1 or (WP_020507926.1 and WP_026199791.1)

7. Transaldolase (TALA), EC 2.2.1.2
   Glyceraldehyde 3-phosphate + Sedoheptulose 7-phosphate <=> D-Erythrose 4-phosphate + D-Fructose 6-phosphate  (cytosol)
   Genes: WP_020505588.1

8. Transketolase (TKT2), EC 2.2.1.1
   D-Erythrose 4-phosphate + D-Xylulose 5-phosphate <=> D-Fructose 6-phosphate + Glyceraldehyde 3-phosphate  (cytosol)
   Genes: WP_026199606.1 or (WP_020507926.1 and WP_026199791.1)

9. Ribose-5-phosphate isomerase (RPI), EC 5.3.1.6
   Alpha-D-Ribose 5-phosphate <=> D-Ribulose 5-phosphate  (cytosol)
   Genes: WP_020502971.1

Genes: WP_020504732.1, WP_020504736.1, WP_020504735.1, WP_020508074.1, WP_020507298.1, WP_020502971.1, WP_020505588.1, WP_026199606.1, WP_020507926.1, WP_026199791.1